Organism: Beta vulgaris
Source: MapMan bin assignment (PLAZA 5.0)

Genes assigned to this bin (1):
- EL10Ac4g08774

MapMan bin: Vesicle trafficking > endocytic trafficking > ESCRT-mediated sorting > ESCRT-II complex > component VPS36
Identifier: 22.4.1.2.3
Parent bin: Vesicle trafficking > endocytic trafficking > ESCRT-mediated sorting > ESCRT-II complex
